UMP biosynthesis via salvage pathway in Achromobacter spanius

Class: Pyrimidine metabolism. Proteins placed by automatic annotation (unreviewed entries).

Sub-pathway: UMP from uracil
Step 1 of 1: uracil phosphoribosyltransferase (EC 2.4.2.9). Genes: upp (CLM73_21875, A0A2S0IBY7)
  UMP + diphosphate = 5-phospho-alpha-D-ribose 1-diphosphate + uracil [RHEA:13017]
